Coenzyme A biosynthesis in Phytomonospora endophytica

Class: Cofactor biosynthesis. Proteins placed by automatic annotation (unreviewed entries).

Sub-pathway: CoA from (R)-pantothenate
Step 1 of 5: pantothenate kinase (EC 2.7.1.33). Genes: coaX (HNR73_007740, A0A841FRB9)
  (R)-pantothenate + ATP = (R)-4'-phosphopantothenate + ADP + H(+) [RHEA:16373]
Step 3 of 5: phosphopantothenoylcysteine decarboxylase (EC 4.1.1.36); phosphopantothenate--cysteine ligase (CTP) (EC 6.3.2.5). Genes: coaBC (HNR73_007354, A0A841G423)
  N-[(R)-4-phosphopantothenoyl]-L-cysteine + H(+) = (R)-4'-phosphopantetheine + CO2 [RHEA:16793]
  (R)-4'-phosphopantothenate + L-cysteine + CTP = N-[(R)-4-phosphopantothenoyl]-L-cysteine + CMP + diphosphate + H(+) [RHEA:19397]
Step 4 of 5: pantetheine-phosphate adenylyltransferase (EC 2.7.7.3). Genes: coaD (HNR73_002547, A0A841FIA9)
  (R)-4'-phosphopantetheine + ATP + H(+) = 3'-dephospho-CoA + diphosphate [RHEA:19801]
Step 5 of 5: dephospho-CoA kinase (EC 2.7.1.24). Genes: coaE (HNR73_003524, A0A841FUL1)
  3'-dephospho-CoA + ATP = ADP + CoA + H(+) [RHEA:18245]
